Lipid IV(A) biosynthesis in Roseovarius tolerans

Class: Glycolipid biosynthesis. Proteins placed by automatic annotation (unreviewed entries).

Sub-pathway: lipid IV(A) from (3R)-3-hydroxytetradecanoyl-[acyl-carrier-protein] and UDP-N-acetyl-alpha-D-glucosamine
Step 6 of 6: tetraacyldisaccharide 4'-kinase (EC 2.7.1.130). Genes: lpxK (ROTO_31360, A0A0L6CS02)
  a lipid A disaccharide + ATP = a lipid IVA + ADP + H(+) [RHEA:67840]
